RNA biosynthesis > RNA polymerase II-dependent transcription > transcription initiation > TFIIf basal transcription factor heterodimer > subunit beta
Brassica napus, MapMan bin assignment (PLAZA 5.0)

Identifier: 15.3.3.4.2
Parent bin: RNA biosynthesis > RNA polymerase II-dependent transcription > transcription initiation > TFIIf basal transcription factor heterodimer

Genes assigned to this bin (12):
- A06p15900
- C08p27520
- C02p32680
- A09p45330
- C07p46870
- A07p28790
- C05p18210
- C06p32560
- A02p19980
- C07p46890
- A03p48800
- A03p48780
